Organism: Miscanthus sinensis
Source: MapMan bin assignment (PLAZA 5.0)

Genes assigned to this bin (11):
Misin01G028600, Misin02G011800, Misin04G168000, Misin04G168200, Misin07G093300, Misin07G271300, Misin07G314800, Misin13G085300, Misin13G144800, MisinT461000, MisinT553300

MapMan bin: Protein homeostasis > proteolysis > metallopeptidase activities > aminopeptidase activities > M1-class neutral/aromatic-hydroxyl amino acid aminopeptidase
Identifier: 19.4.5.6.5
Parent bin: Protein homeostasis > proteolysis > metallopeptidase activities > aminopeptidase activities
